Glycine biosynthesis in Winogradskyella flava

Class: Amino-acid biosynthesis. Proteins placed by automatic annotation (unreviewed entries).

Sub-pathway: glycine from L-serine
Step 1 of 1: glycine hydroxymethyltransferase (EC 2.1.2.1). Genes: glyA (H7F21_09930, A0A842IQW2)
  (6R)-5,10-methylene-5,6,7,8-tetrahydrofolate + glycine + H2O = (6S)-5,6,7,8-tetrahydrofolate + L-serine [RHEA:15481]
